Glyoxylate and dicarboxylate metabolism in Medicago truncatula
Subsystem of Path2Models BMID000000140520, a genome-scale metabolic model of Medicago truncatula. It holds 18 reactions and 44 genes.
The model assigns no subsystems; reactions are grouped by the KEGG pathway of their KEGG reaction, so a group may be only a fragment of its pathway. Arrows are two-way because the pipeline did not curate directions.

reaction | equation | compartment | EC | gene rule | PMID
isocitrate hydro-lyase (cis-aconitate-forming) | H2O + cis-aconitate(3-) ⇌ isocitrate(3-) | intracellular | 4.2.1.3 | MTR_2g088360 or MTR_4g048190 or MTR_5g022940 | -
citrate hydro-lyase (cis-aconitate-forming) | H2O + cis-aconitate(3-) ⇌ citrate | intracellular | 4.2.1.3, 4.2.1.4 | MTR_2g088360 or MTR_4g048190 or MTR_5g022940 | -
acetyl-CoA:oxaloacetate C-acetyltransferase (thioester-hydrolysing) | H2O + acetyl-CoA(4-) + oxaloacetate ⇌ H(+) + CoA + citrate | intracellular | 2.3.3.1, 2.3.3.3, 4.1.3.7 | MTR_3g048920 or MTR_5g091930 or MTR_2g034090 or MTR_5g033920 | -
Acetyl-CoA:acetyl-CoA C-acetyltransferase | CoA + acetoacetyl-CoA(4-) ⇌ 2 acetyl-CoA(4-) | intracellular | 2.3.1.16, 2.3.1.9 | MTR_091s0012 or MTR_5g098310 | -
acetyl-CoA:glyoxylate C-acetyltransferase (thioester-hydrolysing, carboxymethyl-forming) | H2O + acetyl-CoA(4-) + glyoxylate ⇌ H(+) + CoA + (S)-malate | intracellular | 2.3.3.9, 4.1.3.2 | MTR_077s0031 | -
(S)-malate:NAD+ oxidoreductase | H(+) + NADH(2-) + oxaloacetate ⇌ NAD(+) + (S)-malate | intracellular | 1.1.1.299, 1.1.1.37, 1.1.1.38 | MTR_1g043040 or MTR_4g092690 or MTR_5g014710 or MTR_8g005980 | -
D-Glycerate:NAD+ 2-oxidoreductase | H(+) + NADH(2-) + 3-hydroxypyruvate ⇌ D-glycerate + NAD(+) | intracellular | 1.1.1.26, 1.1.1.29, 1.1.1.79, 1.1.1.81 | MTR_2g101840 or MTR_4g013090 or MTR_4g013100 | -
ATP:(R)-glycerate 3-phosphotransferase | H(+) + 3-phospho-D-glycerate + ADP ⇌ D-glycerate + ATP | intracellular | 2.7.1.31 | MTR_2g102510 | -
D-Glycerate:NADP+ 2-oxidoreductase | H(+) + 3-hydroxypyruvate + NADPH ⇌ D-glycerate + NADP(+) | intracellular | 1.1.1.79, 1.1.1.81, 1.1.1.92 | MTR_2g101840 or MTR_4g013090 or MTR_4g013100 | -
glycine synthase | glycine + (6S)-5,6,7,8-tetrahydrofolate + NAD(+) ⇌ NADH(2-) + CO(2) + NH4(+) + (6R)-5,10-methylenetetrahydrofolate | intracellular | 1.4.4.2, 1.8.1.4, 2.1.2.10 | MTR_4g084110 or MTR_5g014260 or MTR_4g132360 | -
5,10-Methylenetetrahydrofolate:glycine hydroxymethyltransferase | (6R)-5,10-methylenetetrahydrofolate + H2O + glycine ⇌ L-serine + (6S)-5,6,7,8-tetrahydrofolate | intracellular | 2.1.2.1 | MTR_2g006570 or MTR_2g018290 or MTR_3g084310 or MTR_5g030950 or MTR_5g067060 or MTR_8g081510 or MTR_8g083420 or MTR_4g132360 | -
L-Serine:glyoxylate aminotransferase | L-serine + glyoxylate ⇌ glycine + 3-hydroxypyruvate | intracellular | 2.6.1.45 | MTR_3g053890 or MTR_2g006570 or MTR_2g018290 or MTR_3g084310 or MTR_5g030950 or MTR_5g067060 or MTR_8g081510 or MTR_8g083420 | -
Glycine:2-oxoglutarate aminotransferase | 2-oxoglutarate + glycine ⇌ glyoxylate + L-glutamate | intracellular | 2.6.1.4, 2.6.1.44 | MTR_5g033230 or MTR_3g053890 or MTR_7g072420 or MTR_8g091660 | -
L-Glutamate:ammonia ligase (ADP-forming) | H(+) + L-glutamine zwitterion + ADP + phosphate ⇌ NH4(+) + ATP + L-glutamate | intracellular | 6.3.1.2 | MTR_3g065250 or MTR_5g077950 or MTR_6g071070 | -
L-glutamate:ferredoxin oxidoreductase (transaminating) | 2 H(+) + 2 reduced ferredoxin + 2-oxoglutarate + L-glutamine zwitterion ⇌ 2 oxidized ferredoxin + 2 L-glutamate | intracellular | 1.4.7.1 | MTR_7g089970 | -
10-Formyltetrahydrofolate amidohydrolase | H2O + 10-formyltetrahydrofolate(2-) ⇌ H(+) + formate + (6S)-5,6,7,8-tetrahydrofolate | intracellular | 3.5.1.10 | MTR_5g012850 or MTR_7g016670 | -
D-Ribulose 1,5-bisphosphate oxygenase | 2 H(+) + 3-phospho-D-glycerate + 2-phosphonatoglycolate(3-) ⇌ D-ribulose 1,5-bisphosphate(4-) + dioxygen | intracellular | 4.1.1.-, 4.1.1.39 | MTR_4g127870 or MTR_6g018300 or MTR_6g018310 or rbcL [MetrCp074] or MTR_2g021340 | -
2-Phosphoglycolate phosphohydrolase | H2O + 2-phosphonatoglycolate(3-) ⇌ glycolate + phosphate | intracellular | 3.1.3.18 | MTR_7g080530 | -

Genes: MTR_2g088360, MTR_4g048190, MTR_5g022940, MTR_3g048920, MTR_5g091930, MTR_2g034090, MTR_5g033920, MTR_1g043040, MTR_4g092690, MTR_5g014710, MTR_8g005980, MTR_091s0012, MTR_5g098310, MTR_3g065250, MTR_5g077950, MTR_6g071070, MTR_2g102510, MTR_3g053890, MTR_2g006570, MTR_2g018290, MTR_3g084310, MTR_5g030950, MTR_5g067060, MTR_8g081510, MTR_8g083420, MTR_2g101840, MTR_4g013090, MTR_4g013100, MTR_4g132360, MTR_5g033230, MTR_7g072420, MTR_8g091660, MTR_077s0031, MTR_5g012850, MTR_7g016670, MTR_4g127870, MTR_6g018300, MTR_6g018310, rbcL, MTR_2g021340, MTR_7g080530, MTR_4g084110, MTR_5g014260, MTR_7g089970